AMP biosynthesis via salvage pathway in Allosphingorhabdus lutea

Class: Purine metabolism. Proteins placed by automatic annotation (unreviewed entries).

Sub-pathway: AMP from ADP
Step 1 of 1: adenylate kinase (EC 2.7.4.3). Genes: adk (LPB140_11540, A0A1L3JDT9)
  AMP + ATP = 2 ADP [RHEA:12973]

Sub-pathway: AMP from adenine
Step 1 of 1: adenine phosphoribosyltransferase (EC 2.4.2.7). Genes: apt (LPB140_11000, A0A1L3JDL0)
  AMP + diphosphate = 5-phospho-alpha-D-ribose 1-diphosphate + adenine [RHEA:16609]
